Redox homeostasis > enzymatic reactive oxygen scavenging > superoxide dismutase activities > manganese superoxide dismutase (MSD)
Trifolium pratense, MapMan bin assignment (PLAZA 5.0)

Identifier: 10.2.1.2
Parent bin: Redox homeostasis > enzymatic reactive oxygen scavenging > superoxide dismutase activities

Genes assigned to this bin (1):
- TPR.G16129
